L-lysine degradation via saccharopine pathway in Paracoccus alcaliphilus

Class: Amino-acid degradation. Proteins placed by automatic annotation (unreviewed entries).

Sub-pathway: glutaryl-CoA from L-lysine
Step 6 of 6: dihydrolipoyllysine-residue succinyltransferase (EC 2.3.1.61). Genes: SAMN04489859_103019 (A0A1H8LF00)
  N(6)-[(R)-dihydrolipoyl]-L-lysyl-[protein] + succinyl-CoA = N(6)-[(R)-S(8)-succinyldihydrolipoyl]-L-lysyl-[protein] + CoA [RHEA:15213]
